AMP biosynthesis via de novo pathway in Syntrophotalea acetylenica

Class: Purine metabolism. Proteins placed by automatic annotation (unreviewed entries).

Sub-pathway: AMP from IMP
Step 1 of 2: adenylosuccinate synthase (EC 6.3.4.4). Genes: purA (A7E75_05690, A0A1L3GF37)
  IMP + L-aspartate + GTP = N(6)-(1,2-dicarboxyethyl)-AMP + GDP + phosphate + 2 H(+) [RHEA:15753]
Step 2 of 2: adenylosuccinate lyase (EC 4.3.2.2). Genes: A7E75_04455 (A0A1L3GEK8)
  N(6)-(1,2-dicarboxyethyl)-AMP = fumarate + AMP [RHEA:16853]
  (2S)-2-[5-amino-1-(5-phospho-beta-D-ribosyl)imidazole-4-carboxamido]succinate = 5-amino-1-(5-phospho-beta-D-ribosyl)imidazole-4-carboxamide + fumarate [RHEA:23920]
